Xylan biosynthesis

Organism: Juglans regia
Source: Plant Reactome R-JRE-5654909; GO: xylan biosynthetic process (GO:0045492)

Inferred computationally, by protein orthology, from the curated rice pathway; names of forms and residue numbers follow that pathway's proteins.

Parent pathway: Carbohydrate metabolism

Steps (the source gives no order; links and order are inferred where one step's product is used by another):

Step 1: (1->4)-beta-D-xylan [Golgi lumen]->(1->4)-beta-D-xylan (n+1) [Golgi lumen]
Inputs: (1->4)-beta-D-xylan + UDP-Xyl
Outputs: (1->4)-beta-D-xylan (n+1) + UDP
Compartment: Golgi lumen
Catalysed by: glycotransferase family GT43, 1,4-beta-D-xylan synthase activity (EC 2.4.2.24)
Where:
  UDP-Xyl = UDP-alpha-D-xylose(2-)
  (1->4)-beta-D-xylan (n+1) = (1->4)-beta-D-xylan
  glycotransferase family GT43 = any of Homologues of Glycosyltranferase family GT43 OsGT43H (LOC_Os04 g01280), LOC109009502, LOC109006203
  Homologues of Glycosyltranferase family GT43 OsGT43H (LOC_Os04 g01280) = any of Jr15_11670, LOC109021158, Jr15_11660
Next: step 2

Step 2: (1->4)-beta-D-xylan (n+1) [Golgi lumen]->glucuronoxylan [Golgi lumen]
Inputs: (1->4)-beta-D-xylan (n+1) + UDP-GlcA
Outputs: glucuronoxylan + UDP
Compartment: Golgi lumen
Catalysed by: LOC108985786, glucuronoxylan glucuronosyltransferase activity
Where:
  UDP-GlcA = UDP-alpha-D-glucuronate(3-)

Genes (6): Jr15_11660, Jr15_11670, LOC108985786, LOC109006203, LOC109009502, LOC109021158